Photosystem I in Urechidicola croceus LPB0138

Genome GCF_001761325.1 (Bacteroidota); 1 of 17 orthologous groups present.

- Ycf37, Photosystem I assembly protein Ycf37, contains TPR repeats (COG5714): LPB138_RS04045 (WP_070236041.1, 232 aa)
Not found in this genome: PsaA (COG5701), PsaB (COG5702), PsaC (COG5703), PsaD (COG5704), PsaE (COG5705), PsaF (COG5706), PsaI (COG5707), PsaJ (COG5708), PsaK (COG5709), PsaL (COG5710), PsaM (COG5711), Ycf4 (COG5712), Ycf3 (COG5713), Ycf33 (COG5715), LHCA5 (COG5743), PsaX (COG5745)
